Pantothenate and CoA biosynthesis - Brachyspira murdochii
KEGG pathway brm00770
Organism: Brachyspira murdochii (Prokaryotes > Bacteria > Spirochaetota > Brachyspira)
Projected from a reference pathway through KEGG orthologs, so not all of it need apply to this organism.
Class: Metabolism > Metabolism of cofactors and vitamins

## Coenzyme A biosynthesis, pantothenate => CoA (module M00120, complete in this genome)
1. Pantothenate => D-4'-Phosphopantothenate. ATP + Pantothenate <=> ADP + D-4'-Phosphopantothenate (R03018, EC 2.7.1.33). Catalysed by type III pantothenate kinase: Bmur_1022.
2. D-4'-Phosphopantothenate => (R)-4'-Phosphopantothenoyl-L-cysteine. CTP + D-4'-Phosphopantothenate + L-Cysteine <=> CMP + Diphosphate + (R)-4'-Phosphopantothenoyl-L-cysteine (R04231, EC 6.3.2.5). Catalysed by phosphopantothenoylcysteine decarboxylase / phosphopantothenate---cysteine ligase: Bmur_1667.
3. (R)-4'-Phosphopantothenoyl-L-cysteine => Pantetheine 4'-phosphate. (R)-4'-Phosphopantothenoyl-L-cysteine <=> Pantetheine 4'-phosphate + CO2 (R03269, EC 4.1.1.36). Catalysed by phosphopantothenoylcysteine decarboxylase / phosphopantothenate---cysteine ligase: Bmur_1667.
4. Pantetheine 4'-phosphate <=> Dephospho-CoA. ATP + Pantetheine 4'-phosphate <=> Diphosphate + Dephospho-CoA (R03035, EC 2.7.7.3). Catalysed by pantetheine-phosphate adenylyltransferase: Bmur_0834.
5. Dephospho-CoA => CoA. ATP + Dephospho-CoA <=> ADP + CoA (R00130, EC 2.7.1.24). Catalysed by dephospho-CoA kinase: Bmur_2448.

## Further reactions
* L-Aspartate => beta-Alanine. L-Aspartate <=> beta-Alanine + CO2 (R00489, EC 4.1.1.11). Catalysed by aspartate 1-decarboxylase: Bmur_0628.
* (R)-Pantoate + beta-Alanine => Pantothenate. ATP + (R)-Pantoate + beta-Alanine <=> AMP + Diphosphate + Pantothenate (R02473, EC 6.3.2.1). Catalysed by pantoate--beta-alanine ligase: Bmur_1965.
* 3-Aminopropanal => beta-Alanine. 3-Aminopropanal + NAD+ + H2O <=> beta-Alanine + NADH + H+ (R00904, EC 1.2.1.3). Catalysed by aldehyde dehydrogenase (NAD+): Bmur_2688.
* Pantetheine 4'-phosphate <=> Dephospho-CoA. Dephospho-CoA + H2O <=> Pantetheine 4'-phosphate + AMP (R03036, EC 3.6.1.9). Catalysed by nucleoside triphosphate diphosphatase: Bmur_1000.
* CoA + Apo-[acyl-carrier protein] => Acyl-carrier protein + Adenosine 3',5'-bisphosphate. CoA + Apo-[acyl-carrier protein] <=> Adenosine 3',5'-bisphosphate + Acyl-carrier protein (R01625, EC 2.7.8.-). Catalysed by 4'-phosphopantetheinyl transferase: Bmur_0836.
* Pyruvate => (S)-2-Acetolactate. (S)-2-Acetolactate + CO2 <=> 2 Pyruvate (R00226, EC 2.2.1.6). Catalysed by acetolactate synthase I/II/III large subunit: Bmur_2216, Bmur_0127; acetolactate synthase I/III small subunit: Bmur_2217.
* (S)-2-Acetolactate => (R)-2,3-Dihydroxy-3-methylbutanoate. (R)-2,3-Dihydroxy-3-methylbutanoate + NADP+ <=> (S)-2-Acetolactate + NADPH + H+ (R04439, EC 1.1.1.86). Catalysed by ketol-acid reductoisomerase: Bmur_2218.
* (R)-2,3-Dihydroxy-3-methylbutanoate => 3-Methyl-2-oxobutanoic acid. (R)-2,3-Dihydroxy-3-methylbutanoate <=> 3-Methyl-2-oxobutanoic acid + H2O (R04441, EC 4.2.1.9). Catalysed by dihydroxy-acid dehydratase: Bmur_0052.
* 5,6-Dihydrouracil => 3-Ureidopropionate. 5,6-Dihydrouracil + H2O <=> 3-Ureidopropionate (R02269, EC 3.5.2.2). Catalysed by dihydropyrimidinase: Bmur_0331.
* Pantetheine => Pantetheine 4'-phosphate. ATP + Pantetheine <=> ADP + Pantetheine 4'-phosphate (R02971, EC 2.7.1.33). Catalysed by type III pantothenate kinase: Bmur_1022.
* N-((R)-Pantothenoyl)-L-cysteine => (R)-4'-Phosphopantothenoyl-L-cysteine. ATP + N-((R)-Pantothenoyl)-L-cysteine <=> ADP + (R)-4'-Phosphopantothenoyl-L-cysteine (R04391, EC 2.7.1.33). Catalysed by type III pantothenate kinase: Bmur_1022.

## Modules complete in this genome
* Coenzyme A biosynthesis, pantothenate => CoA (M00120)
